Menaquinone biosynthesis in Rothia amarae

Class: Quinol/quinone metabolism. Proteins placed by automatic annotation (unreviewed entries).

Sub-pathway: menaquinol from 1,4-dihydroxy-2-naphthoate
Step 1 of 2: 1,4-dihydroxy-2-naphthoate polyprenyltransferase (EC 2.5.1.74). Genes: menA (IDM48_02670, A0A7H2BL04)
  an all-trans-polyprenyl diphosphate + 1,4-dihydroxy-2-naphthoate + H(+) = a 2-demethylmenaquinol + CO2 + diphosphate [RHEA:26478]
Step 2 of 2: demethylmenaquinone methyltransferase (EC 2.1.1.163). Genes: menG (IDM48_02725, A0A7H2BL12)
  a 2-demethylmenaquinol + S-adenosyl-L-methionine = a menaquinol + S-adenosyl-L-homocysteine + H(+) [RHEA:42640]

Not placed at a step:
Member: o-succinylbenzoate synthase (EC 4.2.1.113). Genes: menC (IDM48_02710, A0A7H2BMP2)
  (1R,6R)-6-hydroxy-2-succinyl-cyclohexa-2,4-diene-1-carboxylate = 2-succinylbenzoate + H2O [RHEA:10196]
Member: 2-succinyl-5-enolpyruvyl-6-hydroxy-3-cyclohexene-1-carboxylic-acid synthase (EC 2.2.1.9). Genes: menD (IDM48_02720, A0A7H2BMP3)
  isochorismate + 2-oxoglutarate + H(+) = 5-enolpyruvoyl-6-hydroxy-2-succinyl-cyclohex-3-ene-1-carboxylate + CO2 [RHEA:25593]
Member: 1,4-dihydroxy-2-naphthoyl-CoA synthase (EC 4.1.3.36). Genes: menB (IDM48_02680, A0A7H2BL06)
  2-succinylbenzoyl-CoA + H(+) = 1,4-dihydroxy-2-naphthoyl-CoA + H2O [RHEA:26562]
